# Protein homeostasis > protein quality control > ER Quality Control (ERQC) machinery > BiP chaperone system > ERdj3B-BiP-SDF2 chaperone complex

Organism: Lolium perenne
Source: MapMan bin assignment (PLAZA 5.0)

Protein homeostasis > protein quality control > ER Quality Control (ERQC) machinery > BiP chaperone system > ERdj3B-BiP-SDF2 chaperone complex > chaperone component BiP (3):
- V3.Lp_chr1_0G4954
- V3.Lp_chr1_0G5004
- V3.Lp_chr7_0.1G11182

Protein homeostasis > protein quality control > ER Quality Control (ERQC) machinery > BiP chaperone system > ERdj3B-BiP-SDF2 chaperone complex > co-chaperone component ERdj3a (1):
- V3.Lp_chr1_0G4216

Protein homeostasis > protein quality control > ER Quality Control (ERQC) machinery > BiP chaperone system > ERdj3B-BiP-SDF2 chaperone complex > component SDF2 (3):
V3.Lp_chr7_0.1G5394, V3.Lp_chr7_0.1G6314, V3.Lp_chr7_0.1G6308

Identifier: 19.1.1.2.1
Parent bin: Protein homeostasis > protein quality control > ER Quality Control (ERQC) machinery > BiP chaperone system
Child terms with annotated genes: Protein homeostasis > protein quality control > ER Quality Control (ERQC) machinery > BiP chaperone system > ERdj3B-BiP-SDF2 chaperone complex > chaperone component BiP (3); Protein homeostasis > protein quality control > ER Quality Control (ERQC) machinery > BiP chaperone system > ERdj3B-BiP-SDF2 chaperone complex > co-chaperone component ERdj3a (1); Protein homeostasis > protein quality control > ER Quality Control (ERQC) machinery > BiP chaperone system > ERdj3B-BiP-SDF2 chaperone complex > component SDF2 (3)
